FMN biosynthesis in Didymodactylos carnosus

Class: Cofactor biosynthesis. Proteins placed by automatic annotation (unreviewed entries).

Other members. Genes: GPM918_LOCUS1789 (A0A813QIL8)
